Arginine biosynthesis in Dermatophilus congolensis NCTC13039

Genome GCF_900187045.1 (Actinomycetota); 8 of 12 orthologous groups present.

- ArgD, Acetylornithine aminotransferase (COG0160; EC 2.6.1.11): CKV89_RS04150 (WP_028327172.1, 454 aa)
- ArgD, Acetylornithine aminotransferase (COG4992; EC 2.6.1.11;EC 2.6.1.17): CKV89_RS06990 (WP_084441278.1, 418 aa)
- ArgE, Acetylornithine deacetylase (COG0624; EC 3.5.1.16): CKV89_RS00625 (WP_084440911.1, 408 aa), CKV89_RS09285 (WP_028326434.1, 453 aa), CKV89_RS09625 (WP_028326487.1, 395 aa)
- CarA, Carbamoylphosphate synthase small subunit (COG0505; EC 6.3.5.5): CKV89_RS06105 (WP_084441463.1, 435 aa)
- CarB, Carbamoylphosphate synthase large subunit (COG0458; EC 6.3.5.5): CKV89_RS06110 (WP_028327964.1, 1110 aa)
- ArgF, Ornithine carbamoyltransferase (COG0078; EC 2.1.3.3): CKV89_RS05420 (WP_028326964.1, 338 aa)
- ArgG, Argininosuccinate synthase (COG0137; EC 6.3.4.5): CKV89_RS07430 (WP_051277694.1, 459 aa)
- ArgH, Argininosuccinate lyase (COG0165; EC 4.3.2.1): CKV89_RS05815 (WP_028326898.1, 480 aa)
Not found in this genome: ArgA (COG1246), ArgJ (COG1364), ArgB (COG0548), ArgC (COG0002)
